Galactose metabolism in Fructilactobacillus florum 8D

Class: Carbohydrate metabolism. Proteins placed by automatic annotation (unreviewed entries).

Member: UDP-glucose 4-epimerase (EC 5.1.3.2). Genes: B808_411 (W9EEW3)
  UDP-alpha-D-glucose = UDP-alpha-D-galactose [RHEA:22168]
